Pyrimidine degradation in Desulfolutivibrio sulfoxidireducens DSM 107105

Genome GCF_013376475.1 (Thermodesulfobacteriota); 5 of 7 orthologous groups present.

- PncA, Ureidoacrylate amidohydrolase (COG1335; EC 3.5.1.110): GD604_RS04250 (WP_176630258.1, 221 aa), GD604_RS11500 (WP_176637678.1, 182 aa)
- RidA, Enamine deaminase RidA (COG0251; EC 3.5.99.10): GD604_RS06965 (WP_246287950.1, 126 aa), GD604_RS12210 (WP_176637734.1, 128 aa)
- NfnB, Malonic semialdehyde reductase (COG0778; EC 1.1.1.298): GD604_RS05775 (WP_176637251.1, 290 aa), GD604_RS08345 (WP_176631242.1, 319 aa), GD604_RS15575 (WP_176632309.1, 172 aa)
- RutF, NADH-flavin reductase (COG1853; EC 1.5.1.42): GD604_RS15580 (WP_176632310.1, 191 aa), GD604_RS15585 (WP_176632311.1, 189 aa)
- UraA, Xanthine/uracil permease (COG2233): GD604_RS01945 (WP_176629868.1, 428 aa)
Not found in this genome: SsuD (COG2141), YdfG (COG4221)
